One subsystem of EMBL GEMs Geobacillus icigianus G1w1, a genome-scale metabolic model of Geobacillus icigianus G1w1: 7 reactions and 5 genes.
The model file names no subsystems; reactions are grouped by the subsystem or pathway that their identifiers have in BiGG, VMH, KEGG or MetaCyc, so a group may be only a fragment of its pathway.

reaction | equation | compartment | EC | gene rule | PMID
NAD kinase  GTP | GTP + NAD+ => GDP + H+ + NADP+ | cytosol | 2.7.1.23 | WP_033018836.1 | -
NAD kinase  dATP | DATP + NAD+ => DADP + H+ + NADP+ | cytosol | 2.7.1.23 | WP_033018836.1 | -
NAD kinase  dGTP | DGTP + NAD+ => DGDP + H+ + NADP+ | cytosol | 2.7.1.23 | WP_033018836.1 | -
NAD kinase  dCTP | DCTP + NAD+ => DCDP + H+ + NADP+ | cytosol | 2.7.1.23 | WP_033018836.1 | -
NAD kinase  dTTP | DTTP + NAD+ => DTDP + H+ + NADP+ | cytosol | 2.7.1.23 | WP_033018836.1 | -
Phosphoribosylformylglycinamidine synthase | ATP + N2-Formyl-N1-(5-phospho-D-ribosyl)glycinamide + L-Glutamine + H2O => ADP + 2-(Formamido)-N1-(5-phospho-D-ribosyl)acetamidine + L-Glutamate + 2 H+ + Phosphate | cytosol | 6.3.5.3 | WP_033018438.1 and WP_033018439.1 and WP_033018440.1 | -
Phosphoribosylaminoimidazole synthetase | ATP + 2-(Formamido)-N1-(5-phospho-D-ribosyl)acetamidine => ADP + 5-amino-1-(5-phospho-D-ribosyl)imidazole + H+ + Phosphate | cytosol | 6.3.3.1 | WP_033018436.1 | -

Subsystem: Nucleotides and nucleic acids